Inositol phosphate metabolism - Limosilactobacillus allomucosae
KEGG pathway lalo00562
Organism: Limosilactobacillus allomucosae (Prokaryotes > Bacteria > Bacilli > Limosilactobacillus)
Projected from a reference pathway through KEGG orthologs, so not all of it need apply to this organism.
Only part of this genome's gene assignments is listed here.
Class: Metabolism > Carbohydrate metabolism

[Reactions]
  Glycerone phosphate => D-Glyceraldehyde 3-phosphate. D-Glyceraldehyde 3-phosphate <=> Glycerone phosphate (R01015, EC 5.3.1.1). Catalysed by triosephosphate isomerase (TIM): tpiA (ABC765_01830).
